A KEGG organism pathway
Organism: Fontisubflavum oceani (Prokaryotes > Bacteria > Alphaproteobacteria > Fontisubflavum)
Genes are placed on KEGG's reference pathway by orthology. The organism may not use every step.

## Reactions
- Malonyl-CoA + Acyl-carrier protein => Malonyl-[acyl-carrier protein]. Malonyl-CoA + Acyl-carrier protein <=> CoA + Malonyl-[acyl-carrier protein] (R01626, EC 2.3.1.39). Catalysed by [acyl-carrier-protein] S-malonyltransferase: fabD (QTA57_11660).
- Apo-[acyl-carrier protein] => Acyl-carrier protein. CoA + Apo-[acyl-carrier protein] <=> Adenosine 3',5'-bisphosphate + Acyl-carrier protein (R01625, EC 2.7.8.7). Catalysed by holo-[acyl-carrier protein] synthase: acpS (QTA57_07050).

## Other genes on the map
- QTA57_11680: acyl carrier protein [K02078]
- QTA57_13240: acyl carrier protein [K02078]
- QTA57_14160: phosphopantetheine-binding protein [K02078]

Name of this pathway: Mycolic acid biosynthesis - Fontisubflavum oceani
KEGG pathway rhoc00074
Class: Metabolism > Lipid metabolism

Mycolic acids are alpha-alkyl, beta-hydroxy long-chain fatty acids, which are essential components of the cell walls of mycobacteria and related bacteria such as Nocardia and Rhodococcus. The structures of mycolic acids are composed of a meromycolic chain and an alpha-branch. Functional groups and carbon chain lengths vary depending on the genus, species and strain levels of bacteria. Corynebacteria also synthesize mycolic acids, called corynomycolic acids, which are shorter and less modified than mycobacterial mycolic acids. In mycobacteria, the biosynthetic pathway starts with de novo synthesis and elongation of fatty acids by FAS I and FAS II, respectively. FAS II products undergo further elongation, desaturation and modification to produce meromycolic acids, while carboxylation of very-long-chain acyl-CoA further elongated by FAS I yields carboxyacyl-CoA (alpha-branch). Mycolic beta-ketoester formed by condensation of the activated meromycolic chain and the carboxylated acyl chain, upon reduction, leads to the mature mycolate, TMM (trehalose monomycolate). Mycolyltransferase (Ag85) then catalyzes the transfer of a mycolate from TMM to the cell wall arabinogalactan and to other TMMs to form mAGP and TDM (trehalose dimycolate), respectively.
